Mannan Metabolism in Amycolatopsis saalfeldensis DSM 44993
Subsystem of EMBL GEMs Amycolatopsis saalfeldensis DSM 44993, a genome-scale metabolic model of Amycolatopsis saalfeldensis DSM 44993. It holds 3 reactions and 1 gene.
The model file names no subsystems; reactions are grouped by the subsystem or pathway that their identifiers have in BiGG, VMH, KEGG or MetaCyc, so a group may be only a fragment of its pathway.

1. Mannase (MANA3)
   H2O + Mannotetraose → D-Mannose + Mannotriose (beta-1,4)  (cytosol)
   Genes: WP_091618065.1

2. Mannase (MANA2)
   H2O + Mannotriose (beta-1,4) → D-Mannose + Mannobiose (beta-1,4)  (cytosol)
   Genes: WP_091618065.1

3. Mannase (MANA1)
   H2O + Mannobiose (beta-1,4) → 2 D-Mannose  (cytosol)
   Genes: WP_091618065.1